A KEGG organism pathway
Organism: Komagataeibacter medellinensis (Prokaryotes > Bacteria > Alphaproteobacteria > Komagataeibacter)
The steps and any description are KEGG's general ones. This genome's genes are matched to them by orthology.

Genes
* GLX_13110: single-stranded-DNA-specific exonuclease [K07462; EC 3.1.-.-]
* GLX_24450: single-strand DNA-binding protein Ssb [K03111]
* GLX_28290: single-strand DNA-binding protein Ssb [K03111]
* GLX_31180: hypothetical protein [K03111]
* GLX_00030: DNA replication and repair protein [K03629]
* GLX_06120: DNA repair protein [K03584]
* GLX_11140: DNA recombinase [K06187]
* GLX_24700: DNA recombinase RecA [K03553]
* GLX_16440: DNA polymerase I [K02335; EC 2.7.7.7]
* rusA (GLX_13440): Holliday junction resolvase RusA [K03550]
* GLX_13430: Holliday junction DNA helicase [K03551; EC 5.6.2.4]
* GLX_13450: Holliday junction resolvase [K01159; EC 3.1.21.10]
* GLX_05510: DNA helicase [K03655; EC 5.6.2.4]
* GLX_08590: DNA polymerase III alpha subunit [K02337; EC 2.7.7.7]
* GLX_00020: DNA polymerase III beta subunit [K02338; EC 2.7.7.7]
* GLX_11160: DNA polymerase III gamma and tau subunit [K02343; EC 2.7.7.7]
* GLX_23810: DNA polymerase III delta subunit [K02340; EC 2.7.7.7]
* GLX_07060: DNA polymerase III delta prime subunit [K02341; EC 2.7.7.7]
* GLX_00210: DNA polymerase III exonuclease epsilon subunit [K02342; EC 2.7.7.7]
* GLX_13150: DNA polymerase III epsilon subunit and related 3'-5' exonuclease [K02342; EC 2.7.7.7]
* GLX_09810: DNA polymerase III chi subunit [K02339; EC 2.7.7.7]
* priA (GLX_24150): primosomal protein N' [K04066; EC 5.6.2.4]

The pathway described above: Homologous recombination - Komagataeibacter medellinensis
KEGG pathway gxy03440
Class: Genetic Information Processing > Replication and repair
